Siroheme biosynthesis in Hoeflea marina

Class: Porphyrin-containing compound metabolism. Proteins placed by automatic annotation (unreviewed entries).

Sub-pathway: sirohydrochlorin from precorrin-2
Step 1 of 1: precorrin-2 dehydrogenase (EC 1.3.1.76). Genes: DFR52_101574 (A0A317PSY9)
  precorrin-2 + NAD(+) = sirohydrochlorin + NADH + 2 H(+) [RHEA:15613]

Not placed at a step:
Other members. Genes: DFR52_104257 (A0A317PG86)
